Malonyl-CoA biosynthesis in Coraliomargarita akajimensis DSM 45221

Class: Lipid metabolism. Proteins placed by automatic annotation (unreviewed entries).

Sub-pathway: malonyl-CoA from acetyl-CoA
Step 1 of 1: biotin carboxylase (EC 6.3.4.14). Genes: Caka_1864 (D5EKD3)
  N(6)-biotinyl-L-lysyl-[protein] + hydrogencarbonate + ATP = N(6)-carboxybiotinyl-L-lysyl-[protein] + ADP + phosphate + H(+) [RHEA:13501]
Step 1 of 1: acetyl-CoA carboxytransferase (EC 2.1.3.15). Genes: accA (Caka_1442, D5EJ62), accD (Caka_1971, D5EKT2)
  N(6)-carboxybiotinyl-L-lysyl-[protein] + acetyl-CoA = N(6)-biotinyl-L-lysyl-[protein] + malonyl-CoA [RHEA:54728]
